CDP-diacylglycerol biosynthesis in Clostridium thermobutyricum

Class: Phospholipid metabolism. Proteins placed by automatic annotation (unreviewed entries).

Sub-pathway: CDP-diacylglycerol from sn-glycerol 3-phosphate
Step 3 of 3: phosphatidate cytidylyltransferase (EC 2.7.7.41). Genes: HMPREF1092_01018 (N9Y0X0)
  a 1,2-diacyl-sn-glycero-3-phosphate + CTP + H(+) = a CDP-1,2-diacyl-sn-glycerol + diphosphate [RHEA:16229]
